# D-Amino acid metabolism - Methanobacterium subterraneum
KEGG pathway msub00470
Organism: Methanobacterium subterraneum (Prokaryotes > Archaea > Methanobacteriota > Methanobacterium)
Projected from a reference pathway through KEGG orthologs, so not all of it need apply to this organism.
Class: Metabolism > Metabolism of other amino acids

[Reactions]
- D-Glutamine => D-Glutamate. D-Glutamine + H2O <=> D-Glutamate + Ammonia (R01579, EC 3.5.1.2). Catalysed by phosphoribosylformylglycinamidine synthase subunit PurQ / glutaminase: BK009_01195.
- D-Glutamate => UDP-N-acetylmuramoyl-L-alanyl-D-glutamate. ATP + UDP-N-acetylmuramoyl-L-alanine + D-Glutamate <=> ADP + Orthophosphate + UDP-N-acetylmuramoyl-L-alanyl-D-glutamate (R02783, EC 6.3.2.9). Catalysed by UDP-N-acetylmuramoylalanine--D-glutamate ligase: BK009_00200.
- LL-2,6-Diaminoheptanedioate <=> meso-2,6-Diaminoheptanedioate (R02735, EC 5.1.1.7). Catalysed by diaminopimelate epimerase: BK009_09370.
- meso-2,6-Diaminoheptanedioate => L-Lysine. meso-2,6-Diaminoheptanedioate <=> L-Lysine + CO2 (R00451, EC 4.1.1.20). Catalysed by diaminopimelate decarboxylase: BK009_09365.
